# Cobalamin transport and metabolism - Leptospira interrogans serovar Copenhageni
KEGG pathway lic04980
Organism: Leptospira interrogans serovar Copenhageni (Prokaryotes > Bacteria > Spirochaetota > Leptospira)
Projected from a reference pathway through KEGG orthologs, so not all of it need apply to this organism.
Class: Organismal Systems > Digestive system

Interactions and regulation (reference wiring, genes placed by orthology)
Key: -> activation, -| inhibition, => induced expression, =| repressed expression, --- binding, -+- dissociation, ..> indirect effect, -/- lost interaction, ... state change.
LIC_11534 [MMAB] -> Cob(II)alamin (binding/association)
Cobamide coenzyme -> mcmA/LIC_20208 [MUT]
Cobamide coenzyme --- LIC_20210 [MMAA]
LIC_20210 [MMAA] --- mcmA/LIC_20208 [MUT]

Genes
metH (LIC_20085): methionine synthase [K00548; EC 2.1.1.13]
LIC_11534: cob(I)alamin adenosyltransferase [K00798; EC 2.5.1.17]
LIC_20208: methylmalonyl-CoA mutase [K01847; EC 5.4.99.2]
mcmA (LIC_20209): methylmalonyl-COA mutase large subunit [K01847; EC 5.4.99.2]
LIC_20210: GTPase [K07588; EC 3.6.5.-]
